A KEGG organism pathway
Organism: Tepidibacter aestuarii (Prokaryotes > Bacteria > Clostridia > Tepidibacter)
Derived from the reference map by orthology, which does not show that the pathway is active here.

Reactions
* Propanoyl-CoA <=> Propenoyl-CoA. Electron-transferring flavoprotein + Propanoyl-CoA <=> Reduced electron-transferring flavoprotein + Propenoyl-CoA (R04432, EC 1.3.8.1). Catalysed by butyryl-CoA dehydrogenase: acdA (T8CH_0558).
* beta-Alanine <=> 3-Oxopropanoate. beta-Alanine + 2-Oxoglutarate <=> 3-Oxopropanoate + L-Glutamate (R00908, EC 2.6.1.19). Catalysed by 4-aminobutyrate aminotransferase: T8CH_1531.
* beta-Alanine => Pantothenate. ATP + (R)-Pantoate + beta-Alanine <=> AMP + Diphosphate + Pantothenate (R02473, EC 6.3.2.1). Catalysed by pantoate--beta-alanine ligase: panC (T8CH_2713).
* L-Aspartate => beta-Alanine. L-Aspartate <=> beta-Alanine + CO2 (R00489, EC 4.1.1.11). Catalysed by aspartate 1-decarboxylase: panD (T8CH_2712).
* 5,6-Dihydrouracil <=> 3-Ureidopropionate. 5,6-Dihydrouracil + H2O <=> 3-Ureidopropionate (R02269, EC 3.5.2.2). Catalysed by dihydropyrimidinase: hyuA (T8CH_1923).

This pathway is beta-Alanine metabolism - Tepidibacter aestuarii.
KEGG pathway teb00410
Class: Metabolism > Metabolism of other amino acids
